Organism: Georgenia soli. Proteins placed by automatic annotation (unreviewed entries).

Sub-pathway: CO(2) and NH(3) from urea (urease route)
Step 1 of 1: urease (EC 3.5.1.5). Genes: ureC (ATJ97_3566, A0A2A9ER66), ureB (ATJ97_3567, A0A2A9ERX5), ureA (ATJ97_0197, A0A2A9F1N8), ureC (ATJ97_0195, A0A2A9F2C1), ureB (ATJ97_0196, A0A2A9F2Y7)
  urea + 2 H2O + H(+) = hydrogencarbonate + 2 NH4(+) [RHEA:20557]

Pathway: urea degradation (nitrogen metabolism) in Georgenia soli.
